# Solute transport > primary active transport > P-type ATPase superfamily > P4 family > phospholipid flippase complex > regulatory component ALIS

Organism: Oryza alta
Source: MapMan bin assignment (PLAZA 5.0)

Genes assigned to this bin (15):
- GWHGAZTO000195
- GWHGAZTO016763
- GWHGAZTO021831
- GWHGAZTO027014
- GWHGAZTO027015
- GWHGAZTO035851
- GWHGAZTO039984
- GWHGAZTO052738
- GWHGAZTO068503
- GWHGAZTO076895
- GWHGAZTO084782
- GWHGAZTO088764
- GWHGAZTO088765
- GWHGAZTO097760
- GWHGAZTO099132

Identifier: 24.1.2.4.1.2
Parent bin: Solute transport > primary active transport > P-type ATPase superfamily > P4 family > phospholipid flippase complex
